# Homologous recombination - Celeribacter ethanolicus
KEGG pathway ceh03440
Organism: Celeribacter ethanolicus (Prokaryotes > Bacteria > Alphaproteobacteria > Celeribacter)
Genes are placed on KEGG's reference pathway by orthology. The organism may not use every step.
Class: Genetic Information Processing > Replication and repair

Homologous recombination (HR) is essential for the accurate repair of DNA double-strand breaks (DSBs), potentially lethal lesions. HR takes place in the late S-G2 phase of the cell cycle and involves the generation of a single-stranded region of DNA, followed by strand invasion, formation of a Holliday junction, DNA synthesis using the intact strand as a template, branch migration and resolution. It is investigated that RecA/Rad51 family proteins play a central role. The breast cancer susceptibility protein Brca2 and the RecQ helicase BLM (Bloom syndrome mutated) are tumor suppressors that maintain genome integrity, at least in part, through HR.

Genes
- pnp (CEW89_11795): polyribonucleotide nucleotidyltransferase [K00962; EC 2.7.7.8]
- CEW89_17440: crossover junction endodeoxyribonuclease RuvC [K01159; EC 3.1.21.10]
- CEW89_07290: replicative DNA helicase [K02314; EC 5.6.2.3]
- CEW89_19460: DNA primase [K02316; EC 2.7.7.101]
- CEW89_16160: DNA polymerase I [K02335; EC 2.7.7.7]
- CEW89_09760: DNA polymerase III subunit alpha [K02337; EC 2.7.7.7]
- CEW89_13325: DNA polymerase III subunit beta [K02338; EC 2.7.7.7]
- CEW89_02835: DNA polymerase III subunit chi [K02339; EC 2.7.7.7]
- CEW89_11935: DNA polymerase III subunit delta [K02340; EC 2.7.7.7]
- CEW89_00475: DNA polymerase III subunit delta' [K02341; EC 2.7.7.7]
- CEW89_10270: DNA polymerase III subunit epsilon [K02342; EC 2.7.7.7]
- CEW89_12940: DNA polymerase III subunit epsilon [K02342; EC 2.7.7.7]
- CEW89_10760: DNA polymerase III subunit gamma/tau [K02343; EC 2.7.7.7]
- CEW89_17450: Holliday junction branch migration DNA helicase RuvB [K03551; EC 5.6.2.4]
- recA (CEW89_05310): recombination protein RecA [K03553]
- recN (CEW89_00155): DNA repair protein RecN (Recombination protein N) [K03631]
- recQ (CEW89_13505): DNA helicase RecQ [K03654; EC 5.6.2.4]
- CEW89_03785: ATP-dependent DNA helicase RecG [K03655; EC 5.6.2.4]
- CEW89_17405: primosomal protein N' [K04066; EC 5.6.2.4]
- recJ (CEW89_19420): single-stranded-DNA-specific exonuclease [K07462; EC 3.1.-.-]
- addA (CEW89_12985): double-strand break repair helicase AddA [K16898; EC 5.6.2.4, 3.1.-.-]
- addB (CEW89_12990): ATP-dependent helicase/nuclease subunit B [K16899; EC 5.6.2.4, 3.1.-.-]
